Cofactor and Prosthetic Group Biosynthesis in Caldibacillus debilis DSM 16016
Subsystem of EMBL GEMs Caldibacillus debilis DSM 16016, a genome-scale metabolic model of Caldibacillus debilis DSM 16016. It holds 79 reactions and 69 genes.
The model file names no subsystems; reactions are grouped by the subsystem or pathway that their identifiers have in BiGG, VMH, KEGG or MetaCyc, so a group may be only a fragment of its pathway.

1. 4-aminobenzoate synthase, EC 4.1.3.38
   4-amino-4-deoxychorismate => 4-Aminobenzoate + H+ + Pyruvate  (cytosol)
   Genes: WP_020153910.1

2. 1-deoxy-D-xylulose 5-phosphate synthase, EC 2.2.1.7
   Glyceraldehyde 3-phosphate + H+ + Pyruvate => CO2 + 1-deoxy-D-xylulose 5-phosphate  (cytosol)
   Genes: WP_026499846.1

3. 1-deoxy-D-xylulose reductoisomerase, EC 1.1.1.267
   1-deoxy-D-xylulose 5-phosphate + H+ + NADPH => 2-C-methyl-D-erythritol 4-phosphate + NADP+  (cytosol)
   Genes: WP_026500032.1

4. 2-C-methyl-D-erythritol 4-phosphate cytidylyltransferase, EC 2.7.7.60
   2-C-methyl-D-erythritol 4-phosphate + CTP + H+ => 4-(cytidine 5'-diphospho)-2-C-methyl-D-erythritol + Diphosphate  (cytosol)
   Genes: WP_020155365.1

5. 4-(cytidine 5'-diphospho)-2-C-methyl-D-erythritol kinase, EC 2.7.1.148
   4-(cytidine 5'-diphospho)-2-C-methyl-D-erythritol + ATP => 2-phospho-4-(cytidine 5'-diphospho)-2-C-methyl-D-erythritol + ADP + H+  (cytosol)
   Genes: WP_020154622.1

6. 2-C-methyl-D-erythritol 2,4-cyclodiphosphate synthase, EC 4.6.1.12
   2-phospho-4-(cytidine 5'-diphospho)-2-C-methyl-D-erythritol => 2-C-methyl-D-erythritol 2,4-cyclodiphosphate + CMP  (cytosol)
   Genes: WP_020155366.1

7. 2C-methyl-D-erythritol 2,4 cyclodiphosphate dehydratase
   2-C-methyl-D-erythritol 2,4-cyclodiphosphate + NADH => 1-hydroxy-2-methyl-2-(E)-butenyl 4-diphosphate + H2O + NAD+  (cytosol)
   Genes: WP_026499741.1

8. 1-hydroxy-2-methyl-2-(E)-butenyl 4-diphosphate reductase (dmpp), EC 1.17.1.2
   H+ + 1-hydroxy-2-methyl-2-(E)-butenyl 4-diphosphate + NADH => Dimethylallyl diphosphate + H2O + NAD+  (cytosol)
   Genes: WP_020154009.1 or WP_020154541.1

9. Dimethylallyltranstransferase, EC 2.5.1.1
   Dimethylallyl diphosphate + Isopentenyl diphosphate => Geranyl diphosphate + Diphosphate  (cytosol)
   Genes: WP_040369262.1

10. Geranyltranstransferase, EC 2.5.1.10
   Geranyl diphosphate + Isopentenyl diphosphate => Farnesyl diphosphate + Diphosphate  (cytosol)
   Genes: WP_040369262.1

11. Octaprenyl pyrophosphate synthase, EC 2.5.1.90
   Farnesyl diphosphate + 5 Isopentenyl diphosphate => All-trans-Octaprenyl diphosphate + 5 Diphosphate  (cytosol)

12. 1,4-dihydroxy-2-naphthoate octaprenyltransferase
   1,4-Dihydroxy-2-naphthoate + All-trans-Octaprenyl diphosphate => 2-Demethylmenaquinone 8 + CO2 + H+ + Diphosphate  (cytosol)

13. S-adenosylmethione:2-demethylmenaquinone methyltransferase
   2-Demethylmenaquinone 8 + S-Adenosyl-L-methionine => S-Adenosyl-L-homocysteine + H+ + Menaquinone 8  (cytosol)
   Genes: WP_020153689.1

14. 1-hydroxy-2-methyl-2-(E)-butenyl 4-diphosphate reductase (ipdp), EC 1.17.1.2
   H+ + 1-hydroxy-2-methyl-2-(E)-butenyl 4-diphosphate + NADH => H2O + Isopentenyl diphosphate + NAD+  (cytosol)
   Genes: WP_020154009.1 or WP_020154541.1

15. S-adenosylmethione:2-demthylmenaquinole methyltransferase (menaquinone 8), EC 2.1.1.163
   2-Demethylmenaquinol 8 + S-Adenosyl-L-methionine => S-Adenosyl-L-homocysteine + H+ + Menaquinol 8  (cytosol)
   Genes: WP_020153689.1 or WP_020156045.1

16. Aspartate 1-decarboxylase, EC 4.1.1.15
   L-Aspartate + H+ => Beta-Alanine + CO2  (cytosol)
   Genes: WP_020155476.1

17. Pantothenate synthase, EC 6.3.2.1
   Beta-Alanine + ATP + (R)-Pantoate => AMP + H+ + (R)-Pantothenate + Diphosphate  (cytosol)
   Genes: WP_020155475.1

18. Pantothenate kinase, EC 2.7.1.33
   ATP + (R)-Pantothenate => D-4'-Phosphopantothenate + ADP + H+  (cytosol)
   Genes: WP_020154591.1

19. Biotin synthase, EC 2.8.1.6
   Dethiobiotin + 2 Sulfur <=> Biotin + Hydrogen sulfide  (cytosol)

20. Dihydrofolate synthase, EC 6.3.2.17
   ATP + Dihydropteroate + L-Glutamate => ADP + 7,8-Dihydrofolate + H+ + Phosphate  (cytosol)
   Genes: WP_020153819.1 or WP_020156536.1

21. Dihydrofolate reductase, EC 1.5.1.3
   7,8-Dihydrofolate + H+ + NADPH <=> NADP+ + 5,6,7,8-Tetrahydrofolate  (cytosol)
   Genes: WP_020155920.1

22. Glutathione oxidoreductase, EC 1.8.1.7
   Oxidized glutathione + H+ + NADPH <=> 2 Reduced glutathione + NADP+  (cytosol)

23. GTP cyclohydrolase I, EC 3.5.4.16
   GTP + H2O => 2-Amino-4-hydroxy-6-(erythro-1,2,3-trihydroxypropyl)dihydropteridine triphosphate + Formate + H+  (cytosol)
   Genes: WP_020154557.1

24. Dihydroneopterin triphosphate pyrophosphatase, EC 3.6.1.67
   2-Amino-4-hydroxy-6-(erythro-1,2,3-trihydroxypropyl)dihydropteridine triphosphate + H2O => Dihydroneopterin monophosphate + H+ + Diphosphate  (cytosol)
   Genes: WP_020154285.1 or WP_020154711.1 or WP_020155579.1 or WP_020156703.1

25. Dihydroneopterin monophosphate dephosphorylase, EC 3.6.1.-
   Dihydroneopterin monophosphate + H2O => Dihydroneopterin + Phosphate  (cytosol)
   Genes: WP_020155579.1 or WP_020156703.1 or WP_026499891.1

26. GTP diphosphokinase, EC 2.7.6.5
   ATP + GTP => AMP + Guanosine 3'-diphosphate 5'-triphosphate + H+  (cytosol)
   Genes: WP_020153881.1 or WP_020154829.1

27. Guanosine 3'-diphosphate 5'-triphosphate 3'-diphosphatase, EC 3.1.7.2
   Guanosine 3'-diphosphate 5'-triphosphate + H2O => GTP + Diphosphate  (cytosol)

28. Hydroxyethylthiazole kinase, EC 2.7.1.50
   4-Methyl-5-(2-hydroxyethyl)-thiazole + ATP => 4-Methyl-5-(2-phosphoethyl)-thiazole + ADP + H+  (cytosol)
   Genes: WP_026499908.1

29. Thiamine-phosphate diphosphorylase, EC 2.5.1.3
   2-Methyl-4-amino-5-hydroxymethylpyrimidine diphosphate + 4-Methyl-5-(2-phosphoethyl)-thiazole + H+ => Diphosphate + Thiamin monophosphate  (cytosol)
   Genes: WP_040369372.1

30. Thiamine-phosphate kinase, EC 2.7.4.16
   ATP + Thiamin monophosphate => ADP + Thiamine diphosphate  (cytosol)

31. Thiamin pyrophosphatase, EC 3.6.1.15
   H2O + Thiamine diphosphate => H+ + Phosphate + Thiamin monophosphate  (cytosol)
   Genes: WP_020156863.1

32. Hydroxymethylpyrimidine kinase (ATP), EC 2.7.1.49
   4-Amino-5-hydroxymethyl-2-methylpyrimidine + ATP => 4-Amino-2-methyl-5-phosphomethylpyrimidine + ADP + H+  (cytosol)
   Genes: WP_020154436.1 or WP_020155289.1

33. Phosphomethylpyrimidine kinase, EC 2.7.4.7
   4-Amino-2-methyl-5-phosphomethylpyrimidine + ATP => 2-Methyl-4-amino-5-hydroxymethylpyrimidine diphosphate + ADP  (cytosol)
   Genes: WP_020154436.1 or WP_020155289.1

34. 2-Methyl-4-amino-5-hydroxymethylpyrimidine diphosphatase
   2-Methyl-4-amino-5-hydroxymethylpyrimidine diphosphate + H2O => 4-Amino-2-methyl-5-phosphomethylpyrimidine + H+ + Phosphate  (cytosol)
   Genes: WP_020156863.1

35. Isochorismate synthase, EC 5.4.4.2
   Chorismate <=> Isochorismate  (cytosol)
   Genes: WP_020156855.1

36. 3-methyl-2-oxobutanoate hydroxymethyltransferase, EC 2.1.2.11
   3-Methyl-2-oxobutanoate + H2O + 5,10-Methylenetetrahydrofolate => 2-Dehydropantoate + 5,6,7,8-Tetrahydrofolate  (cytosol)
   Genes: WP_026499940.1

37. 2-dehydropantoate 2-reductase, EC 1.1.1.169
   2-Dehydropantoate + H+ + NADPH => NADP+ + (R)-Pantoate  (cytosol)
   Genes: WP_020155628.1 or WP_020156642.1

38. NAD diphosphatase, EC 3.6.1.9
   H2O + NAD+ => AMP + 2 H+ + NMN  (cytosol)
   Genes: WP_020153389.1

39. Nicotinamide-nucleotide adenylyltransferase, EC 2.7.7.18
   ATP + H+ + NMN => NAD+ + Diphosphate  (cytosol)
   Genes: WP_020153939.1 or WP_026499891.1

40. NAD kinase, EC 2.7.1.23
   ATP + NAD+ => ADP + H+ + NADP+  (cytosol)
   Genes: WP_020154830.1

41. NAD synthase (nh3), EC 6.3.1.5
   ATP + Deamino-NAD+ + Ammonium => AMP + H+ + NAD+ + Diphosphate  (cytosol)
   Genes: WP_020153892.1 or WP_026499651.1

42. Nicotinamidase, EC 3.5.1.19
   H2O + Nicotinamide => Nicotinate + Ammonium  (cytosol)
   Genes: WP_020155974.1

43. Octanoate non-lipoylated apo domain ligase
   ATP + H+ + Octanoate (n-C8:0) => AMP + Octanoate (protein bound) + Diphosphate  (cytosol)
   Genes: WP_020156708.1

44. Lipoate synthase
   [4Fe-4S] iron-sulfur cluster + 2 S-Adenosyl-L-methionine + H+ + NAD+ + Octanoate (protein bound) => [2Fe-2S] iron-sulfur cluster + 2 5'-Deoxyadenosine + 2 Fe2+ + Lipoate (protein bound) + 2 L-Methionine + NADH  (cytosol)

45. Biotin synthase
   [2Fe-2S] iron-sulfur cluster + S-Adenosyl-L-methionine + Dethiobiotin => [2Fe-1S] desulfurated iron-sulfur cluster + Biotin + 5'-Deoxyadenosine + H+ + L-Methionine  (cytosol)

46. ISC [2Fe-2S] regeneration
   [2Fe-1S] desulfurated iron-sulfur cluster + IscS with bound sulfur + IscU scaffold protein => 4 H+ + IscS sulfur acceptor protein + IscU with bound [2Fe-2S] cluster  (cytosol)
   Genes: (WP_020153891.1 and WP_020155173.1) or (WP_020155173.1 and WP_020156395.1)

47. ISC Cysteine desulfuration
   L-Cysteine + IscS sulfur acceptor protein => L-Alanine + IscS with bound sulfur  (cytosol)
   Genes: WP_020153891.1 or WP_020156395.1

48. ISC [2Fe-2S] Synthesis II
   FADH2 + 2 Fe2+ + 2 IscS with bound sulfur + IscU with bound [2Fe-2S] cluster => FAD + 6 H+ + 2 IscS sulfur acceptor protein + IscU with two bound [2Fe-2S] clusters  (cytosol)
   Genes: (WP_020153891.1 and WP_020155173.1) or (WP_020155173.1 and WP_020156395.1)

49. ISC [4Fe-4S] Reduction
   FADH2 + 2 H+ + IscU with two bound [2Fe-2S] clusters => FAD + IscU with bound [4Fe-4S] cluster  (cytosol)
   Genes: WP_020155173.1 or (WP_020153891.1 and WP_020155173.1) or (WP_020155173.1 and WP_020156395.1)

50. ISC [4Fe-4S] Transfer
   4 H+ + IscU with bound [4Fe-4S] cluster => [4Fe-4S] iron-sulfur cluster + IscU scaffold protein  (cytosol)
   Genes: (WP_020153891.1 and WP_020155173.1) or (WP_020155173.1 and WP_020155209.1) or (WP_020155173.1 and WP_020156395.1)

51. ISC [2Fe-2S] Transfer
   4 H+ + IscU with bound [2Fe-2S] cluster => [2Fe-2S] iron-sulfur cluster + IscU scaffold protein  (cytosol)
   Genes: (WP_020153891.1 and WP_020155173.1) or (WP_020155173.1 and WP_020155209.1) or (WP_020155173.1 and WP_020156395.1)

52. 5'-deoxyadenosine nuclosidase
   5'-Deoxyadenosine + H2O => 5'-deoxyribose + Adenine  (cytosol)

53. Ferrochelatase, EC 4.99.1.1
   Fe2+ + Protoporphyrin => 2 H+ + Protoheme  (cytosol)

54. Phosphopantothenoylcysteine decarboxylase, EC 4.1.1.36
   N-((R)-4-Phosphopantothenoyl)-L-cysteine + H+ => CO2 + Pantetheine 4'-phosphate  (cytosol)
   Genes: WP_020155427.1

55. Pantetheine-phosphate adenylyltransferase, EC 2.7.7.3
   ATP + H+ + Pantetheine 4'-phosphate => Dephospho-CoA + Diphosphate  (cytosol)
   Genes: WP_020155642.1

56. Dephospho-CoA kinase, EC 2.7.1.24
   ATP + Dephospho-CoA => ADP + CoA + H+  (cytosol)
   Genes: WP_020156328.1

57. Riboflavin kinase, EC 2.7.1.26
   ATP + Riboflavin => ADP + FMN + H+  (cytosol)
   Genes: WP_026500027.1

58. FMN adenylyltransferase, EC 2.7.7.2
   ATP + FMN + H+ => FAD + Diphosphate  (cytosol)
   Genes: WP_026500027.1

59. FMN reductase, EC 1.5.1.42
   FMN + H+ + NADH => Reduced FMN + NAD+  (cytosol)
   Genes: WP_020154461.1 or WP_020155798.1

60. FMN reductase, EC 1.5.1.39
   FMN + H+ + NADPH => Reduced FMN + NADP+  (cytosol)
   Genes: WP_020155798.1

61. O-succinylbenzoate-CoA synthase, EC 4.2.1.113
   2-Succinyl-6-hydroxy-2,4-cyclohexadiene-1-carboxylate => H2O + O-Succinylbenzoate  (cytosol)
   Genes: WP_020156539.1

62. O-succinylbenzoate-CoA ligase, EC 6.2.1.26
   ATP + CoA + O-Succinylbenzoate => AMP + Diphosphate + O-Succinylbenzoyl-CoA  (cytosol)
   Genes: WP_081626287.1

63. Naphthoate synthase, EC 4.1.3.36
   O-Succinylbenzoyl-CoA => CoA + 1,4-Dihydroxy-2-naphthoate  (cytosol)
   Genes: WP_020156858.1

64. Thiamine kinase, EC 2.7.1.89
   ATP + Thiamin => ADP + H+ + Thiamin monophosphate  (cytosol)
   Genes: WP_026500111.1

65. 4-Hydroxy-L-threonine kinase, EC 2.7.1
   4-Hydroxy-L-threonine + ATP => ADP + H+ + O-Phospho-4-hydroxy-L-threonine  (cytosol)

66. 4-Hydroxy-L-threonine synthase, EC 4.2.3.1
   H2O + O-Phospho-4-hydroxy-L-threonine => 4-Hydroxy-L-threonine + Phosphate  (cytosol)
   Genes: WP_081626251.1

67. D-alanine transaminase
   D-Alanine + Pyridoxal 5'-phosphate => Pyridoxamine 5'-phosphate + Pyruvate  (cytosol)

68. Hypothetical enyme, EC 3.1.3.74
   H2O + Pyridoxamine 5'-phosphate => Phosphate + Pyridoxamine  (cytosol)
   Genes: WP_020155191.1

69. Pyridoxamine kinase, EC 2.7.1.35
   ATP + Pyridoxamine => ADP + H+ + Pyridoxamine 5'-phosphate  (cytosol)

70. Pyridoxamine 5'-phosphate oxidase, EC 1.4.3.5
   H2O + O2 + Pyridoxamine 5'-phosphate => Hydrogen peroxide + Ammonium + Pyridoxal 5'-phosphate  (cytosol)
   Genes: WP_020155961.1

71. Coproporphyrinogen oxidase (O2 required), EC 1.3.3.3
   Coproporphyrinogen III + 2 H+ + O2 => 2 CO2 + 2 H2O + Protoporphyrinogen IX  (cytosol)
   Genes: WP_026499730.1

72. Protoporphyrinogen oxidase (aerobic), EC 1.3.3.4
   1.5 O2 + Protoporphyrinogen IX => 3 H2O + Protoporphyrin  (cytosol)
   Genes: WP_020154165.1 or WP_026500086.1

73. Glutamate-1-semialdehyde aminotransferase, EC 5.4.3.8
   L-Glutamate 1-semialdehyde <=> 5-Amino-4-oxopentanoate  (cytosol)
   Genes: WP_026499716.1

74. Porphobilinogen synthase, EC 4.2.1.24
   2 5-Amino-4-oxopentanoate => H+ + 2 H2O + Porphobilinogen  (cytosol)
   Genes: WP_020153801.1

75. Hydroxymethylbilane synthase, EC 4.3.1.8
   H2O + 4 Porphobilinogen => Hydroxymethylbilane + 4 Ammonium  (cytosol)
   Genes: WP_026499714.1

76. Uroporphyrinogen-III synthase, EC 4.2.1.75
   Hydroxymethylbilane => H2O + Uroporphyrinogen III  (cytosol)
   Genes: WP_026499715.1

77. Uroporphyrinogen decarboxylase (uroporphyrinogen III), EC 4.1.1.37
   4 H+ + Uroporphyrinogen III => 4 CO2 + Coproporphyrinogen III  (cytosol)
   Genes: WP_020156717.1

78. Glutamyl-tRNA reductase, EC 1.2.1.70
   L-Glutamyl-tRNA(Glu) + H+ + NADPH => L-Glutamate 1-semialdehyde + NADP+ + TRNA (Glu)  (cytosol)
   Genes: WP_020153797.1

79. Glutamyl-tRNA synthetase, EC 6.1.1.24
   ATP + L-Glutamate + TRNA (Glu) => AMP + L-Glutamyl-tRNA(Glu) + Diphosphate  (cytosol)
   Genes: WP_081626228.1

Genes: WP_020156863.1, WP_081626251.1, WP_020153910.1, WP_020153689.1, WP_020156045.1, WP_020155476.1, WP_020154622.1, WP_026499730.1, WP_020155920.1, WP_020153819.1, WP_020156536.1, WP_040369262.1, WP_020154009.1, WP_020154541.1, WP_020155579.1, WP_020156703.1, WP_026499891.1, WP_020154285.1, WP_020154711.1, WP_020156328.1, WP_020155628.1, WP_020156642.1, WP_026500032.1, WP_026499846.1, WP_026500027.1, WP_020154461.1, WP_020155798.1, WP_026499716.1, WP_020153797.1, WP_081626228.1, WP_020154557.1, WP_020153881.1, WP_020154829.1, WP_026499908.1, WP_026499714.1, WP_020154436.1, WP_020155289.1, WP_020155191.1, WP_020153891.1, WP_020155173.1, WP_020156395.1, WP_020155209.1, WP_020156855.1, WP_026499741.1, WP_020155366.1, WP_020155365.1, WP_026499940.1, WP_020153389.1, WP_020154830.1, WP_020153892.1, WP_026499651.1, WP_020153939.1, WP_020155974.1, WP_020156858.1, WP_020156708.1, WP_020155475.1, WP_020154591.1, WP_020153801.1, WP_020155427.1, WP_020154165.1, WP_026500086.1, WP_020155642.1, WP_020155961.1, WP_081626287.1, WP_020156539.1, WP_026500111.1, WP_040369372.1, WP_026499715.1, WP_020156717.1